Pinene, camphor and geraniol degradation - Gamma proteobacterium HdN1
KEGG pathway gpb00907
Organism: Gamma proteobacterium HdN1 (Prokaryotes > Bacteria > other Gammaproteobacteria > unclassified Gammaproteobacteria)
Derived from the reference map by orthology, which does not show that the pathway is active here.
Class: Metabolism > Metabolism of terpenoids and polyketides

Reactions
- Geranoyl-CoA => 3-(4-Methylpent-3-en-1-yl)pent-2-enedioyl-CoA. ATP + Geranoyl-CoA + HCO3- <=> ADP + Orthophosphate + 3-(4-Methylpent-3-en-1-yl)pent-2-enedioyl-CoA (R03494, EC 6.4.1.5). Catalysed by geranyl-CoA carboxylase alpha subunit: HDN1F_10690; geranyl-CoA carboxylase beta subunit: HDN1F_10720.
- 3-(4-Methylpent-3-en-1-yl)pent-2-enedioyl-CoA => 3-Hydroxy-3-(4-methylpent-3-en-1-yl)glutaryl-CoA. 3-Hydroxy-3-(4-methylpent-3-en-1-yl)glutaryl-CoA <=> 3-(4-Methylpent-3-en-1-yl)pent-2-enedioyl-CoA + H2O (R03493, EC 4.2.1.57). Catalysed by isohexenylglutaconyl-CoA hydratase: HDN1F_10700.
- 3-Hydroxy-3-(4-methylpent-3-en-1-yl)glutaryl-CoA => 7-Methyl-3-oxo-6-octenoyl-CoA. 3-Hydroxy-3-(4-methylpent-3-en-1-yl)glutaryl-CoA <=> 7-Methyl-3-oxo-6-octenoyl-CoA + Acetate (R08090, EC 4.1.3.4). Catalysed by hydroxymethylglutaryl-CoA lyase: hmgL (HDN1F_00630).
- 7-Methyl-3-oxo-6-octenoyl-CoA => 5-Methylhex-4-enoyl-CoA. 7-Methyl-3-oxo-6-octenoyl-CoA + CoA <=> 5-Methylhex-4-enoyl-CoA + Acetyl-CoA (R08091, EC 2.3.1.16). Catalysed by acetyl-CoA acyltransferase: HDN1F_00460, HDN1F_02510, fadA (HDN1F_10080), HDN1F_27460.
- (2E)-5-Methylhexa-2,4-dienoyl-CoA => 3-Hydroxy-5-methylhex-4-enoyl-CoA. (2E)-5-Methylhexa-2,4-dienoyl-CoA + H2O <=> 3-Hydroxy-5-methylhex-4-enoyl-CoA (R08093, EC 4.2.1.17). Catalysed by 3-hydroxyacyl-CoA dehydrogenase / enoyl-CoA hydratase / 3-hydroxybutyryl-CoA epimerase: HDN1F_30400; 3-hydroxyacyl-CoA dehydrogenase / enoyl-CoA hydratase / 3-hydroxybutyryl-CoA epimerase / enoyl-CoA isomerase: fadB (HDN1F_10070).
- 3-Hydroxy-5-methylhex-4-enoyl-CoA => 5-Methyl-3-oxo-4-hexenoyl-CoA. 3-Hydroxy-5-methylhex-4-enoyl-CoA + NAD+ <=> 5-Methyl-3-oxo-4-hexenoyl-CoA + NADH + H+ (R08094, EC 1.1.1.35). Catalysed by 3-hydroxyacyl-CoA dehydrogenase / enoyl-CoA hydratase / 3-hydroxybutyryl-CoA epimerase: HDN1F_30400; 3-hydroxyacyl-CoA dehydrogenase / enoyl-CoA hydratase / 3-hydroxybutyryl-CoA epimerase / enoyl-CoA isomerase: fadB.
- 5-Methyl-3-oxo-4-hexenoyl-CoA => 3-Methylcrotonyl-CoA. 5-Methyl-3-oxo-4-hexenoyl-CoA + CoA <=> 3-Methylcrotonyl-CoA + Acetyl-CoA (R08095, EC 2.3.1.16). Catalysed by acetyl-CoA acyltransferase: HDN1F_00460, HDN1F_02510, fadA, HDN1F_27460.
- cis-2-Methyl-5-isopropylhexa-2,5-dienoyl-CoA => 3-Hydroxy-2,6-dimethyl-5-methylene-heptanoyl-CoA. cis-2-Methyl-5-isopropylhexa-2,5-dienoyl-CoA + H2O <=> 3-Hydroxy-2,6-dimethyl-5-methylene-heptanoyl-CoA (R06411, EC 4.2.1.17). Catalysed by 3-hydroxyacyl-CoA dehydrogenase / enoyl-CoA hydratase / 3-hydroxybutyryl-CoA epimerase: HDN1F_30400; 3-hydroxyacyl-CoA dehydrogenase / enoyl-CoA hydratase / 3-hydroxybutyryl-CoA epimerase / enoyl-CoA isomerase: fadB.
- trans-2-Methyl-5-isopropylhexa-2,5-dienoyl-CoA => 3-Hydroxy-2,6-dimethyl-5-methylene-heptanoyl-CoA. trans-2-Methyl-5-isopropylhexa-2,5-dienoyl-CoA + H2O <=> 3-Hydroxy-2,6-dimethyl-5-methylene-heptanoyl-CoA (R06412, EC 4.2.1.17). Catalysed by 3-hydroxyacyl-CoA dehydrogenase / enoyl-CoA hydratase / 3-hydroxybutyryl-CoA epimerase: HDN1F_30400; 3-hydroxyacyl-CoA dehydrogenase / enoyl-CoA hydratase / 3-hydroxybutyryl-CoA epimerase / enoyl-CoA isomerase: fadB.
- Links (R)-(+)-Citronellal and Citronellate. (R)-(+)-Citronellal + NAD+ + H2O <=> Citronellate + NADH + H+ (R08087, EC 1.2.1.-). Catalysed by citronellol/citronellal dehydrogenase: HDN1F_10730; citronellol/citronellal dehydrogenase: HDN1F_13190.
- Citronellate => Citronellyl-CoA. Citronellate + CoA + ATP <=> Citronellyl-CoA + AMP + Diphosphate (R08088, EC 6.2.1.-). Catalysed by citronellyl-CoA synthetase: HDN1F_10680.
- Citronellyl-CoA => Geranoyl-CoA. Citronellyl-CoA + Acceptor <=> Geranoyl-CoA + Reduced acceptor (R08089, EC 1.3.99.-). Catalysed by citronellyl-CoA dehydrogenase: HDN1F_10710, HDN1F_28760.
- Links (S)-(-)-Citronellal and Citronellate. (S)-(-)-Citronellal + NAD+ + H2O <=> Citronellate + NADH + H+ (R08096, EC 1.2.1.-). Catalysed by citronellol/citronellal dehydrogenase: HDN1F_10730; citronellol/citronellal dehydrogenase: HDN1F_13190.
- Links beta-Citronellol and (R)-(+)-Citronellal. beta-Citronellol + NAD+ <=> (R)-(+)-Citronellal + NADH + H+ (R10125, EC 1.1.1.-). Catalysed by citronellol/citronellal dehydrogenase: HDN1F_10730; citronellol/citronellal dehydrogenase: HDN1F_13190.
- Links (-)-Citronellol and (S)-(-)-Citronellal. (-)-Citronellol + NAD+ <=> (S)-(-)-Citronellal + NADH + H+ (R10126, EC 1.1.1.-). Catalysed by citronellol/citronellal dehydrogenase: HDN1F_10730; citronellol/citronellal dehydrogenase: HDN1F_13190.
